Cell wall polysaccharide biosynthesis in Actinopolyspora alba

Class: Cell wall biogenesis. Proteins placed by automatic annotation (unreviewed entries).

Other members. Genes: SAMN04487819_103129 (A0A1I1V5U5)
